# Photosynthesis > photophosphorylation > photosystem II > photosynthetic acclimation > non-photochemical quenching (NPQ)

Organism: Tarenaya hassleriana
Source: MapMan bin assignment (PLAZA 5.0)

Photosynthesis > photophosphorylation > photosystem II > photosynthetic acclimation > non-photochemical quenching (NPQ) > qE/qZ-type quenching (7):
THA.LOC104803572 THA.LOC104804495 THA.LOC104805797 THA.LOC104817350 THA.LOC104819235 THA.LOC104821125 THA.LOC104827149

Photosynthesis > photophosphorylation > photosystem II > photosynthetic acclimation > non-photochemical quenching (NPQ) > qH-type antenna quenching (4):
THA.LOC104816864, THA.LOC104816930, THA.LOC104819428, THA.LOC104820617

Identifier: 1.1.1.5.3
Parent bin: Photosynthesis > photophosphorylation > photosystem II > photosynthetic acclimation
Child terms with annotated genes: Photosynthesis > photophosphorylation > photosystem II > photosynthetic acclimation > non-photochemical quenching (NPQ) > qE/qZ-type quenching (7); Photosynthesis > photophosphorylation > photosystem II > photosynthetic acclimation > non-photochemical quenching (NPQ) > qH-type antenna quenching (4)
